Translation factors in Simplicispira suum SC1-8

Genome GCF_003008595.1 (Betaproteobacteria); 13 of 21 orthologous groups present.

- SUI1, Translation initiation factor 1 (eIF-1/SUI1) (COG0023): C6571_RS17975 (WP_245901567.1, 101 aa)
- TufA, Translation elongation factor EF-Tu, a GTPase (COG0050): C6571_RS05885 (WP_106445868.1, 396 aa)
- Pth, Peptidyl-tRNA hydrolase (COG0193; EC 3.1.1.29): C6571_RS03710 (WP_106445496.1, 203 aa)
  an N-acyl-L-alpha-aminoacyl-tRNA + H2O = an N-acyl-L-amino acid + a tRNA + H(+)
- PrfA, Protein chain release factor RF1 (COG0216): C6571_RS03915 (WP_106445532.1, 369 aa)
- Efp, Translation elongation factor P (EF-P)/translation initiation factor 5A (eIF-5A) (COG0231): C6571_RS00540 (WP_106444944.1, 184 aa)
- Tsf, Translation elongation factor EF-Ts (COG0264): C6571_RS01115 (WP_106445068.1, 307 aa)
- InfC, Translation initiation factor IF-3 (COG0290): C6571_RS16185 (WP_106447601.1, 203 aa)
- InfA, Translation initiation factor IF-1 (COG0361): C6571_RS00040 (WP_027996983.1, 81 aa)
- FusA, Translation elongation factor EF-G, a GTPase (COG0480): C6571_RS06110 (WP_106445901.1, 700 aa)
- InfB, Translation initiation factor IF-2, a GTPase (COG0532): C6571_RS14435 (WP_106447307.1, 954 aa)
- PrfB, Protein chain release factor PrfB (COG1186): C6571_RS01295 (WP_106445096.1, 367 aa), C6571_RS01500 (WP_106445131.1, 135 aa)
- eRF1, Peptide chain release factor 1 (eRF1) (COG1503): C6571_RS08335 (WP_106446274.1, 380 aa)
- PrfC, Peptide chain release factor RF-3 (COG4108): C6571_RS10570 (WP_106446643.1, 542 aa)
Not found in this genome: SUI2 (COG1093), GCD2 (COG1184), GCD7 (COG1601), TIF6 (COG1976), EFB1 (COG2092), SelB (COG3276), TEF1 (COG5256), GCD11 (COG5257)
